Protein biosynthesis > ribosome biogenesis > large ribosomal subunit (LSU)
Oryza alta, MapMan bin assignment (PLAZA 5.0)

Identifier: 17.1.2
Parent bin: Protein biosynthesis > ribosome biogenesis
Child terms with annotated genes: Protein biosynthesis > ribosome biogenesis > large ribosomal subunit (LSU) > LSU proteome (235); Protein biosynthesis > ribosome biogenesis > large ribosomal subunit (LSU) > LSU processome (86)

Protein biosynthesis > ribosome biogenesis > large ribosomal subunit (LSU) > LSU proteome (235):
GWHGAZTO000412, GWHGAZTO000438, GWHGAZTO001370, GWHGAZTO001619, GWHGAZTO002237, GWHGAZTO002513, GWHGAZTO003035, GWHGAZTO003718, GWHGAZTO004286, GWHGAZTO004394, GWHGAZTO004633, GWHGAZTO005081, GWHGAZTO005612, GWHGAZTO005893, GWHGAZTO006088, GWHGAZTO006414, GWHGAZTO006464, GWHGAZTO006714, GWHGAZTO008913, GWHGAZTO008925, GWHGAZTO009854, GWHGAZTO010324, GWHGAZTO010475, GWHGAZTO010629, GWHGAZTO010979,
GWHGAZTO011636, GWHGAZTO013570, GWHGAZTO013704, GWHGAZTO013855, GWHGAZTO015514, GWHGAZTO016152, GWHGAZTO016208, GWHGAZTO016222, GWHGAZTO016781, GWHGAZTO017357, GWHGAZTO017731, GWHGAZTO018060, GWHGAZTO018564, GWHGAZTO018800, GWHGAZTO019283, GWHGAZTO019564, GWHGAZTO020271, GWHGAZTO020448, GWHGAZTO021154, GWHGAZTO021407, GWHGAZTO021410, GWHGAZTO021482, GWHGAZTO022045, GWHGAZTO022063, GWHGAZTO023188,
GWHGAZTO023904, GWHGAZTO023951, GWHGAZTO023963, GWHGAZTO023978, GWHGAZTO024511, GWHGAZTO024556, GWHGAZTO025176, GWHGAZTO025339, GWHGAZTO026750, GWHGAZTO027114, GWHGAZTO029027, GWHGAZTO029129, GWHGAZTO029918, GWHGAZTO030064, GWHGAZTO030308, GWHGAZTO030473, GWHGAZTO032821, GWHGAZTO032950, GWHGAZTO033235, GWHGAZTO033568, GWHGAZTO033569, GWHGAZTO033674, GWHGAZTO034330, GWHGAZTO035099, GWHGAZTO035188,
GWHGAZTO035213, GWHGAZTO035488, GWHGAZTO035630, GWHGAZTO035970, GWHGAZTO036093, GWHGAZTO036115, GWHGAZTO036194, GWHGAZTO036663, GWHGAZTO038314, GWHGAZTO039230, GWHGAZTO040127, GWHGAZTO040710, GWHGAZTO040840, GWHGAZTO041300, GWHGAZTO041730, GWHGAZTO042312, GWHGAZTO042838, GWHGAZTO043113, GWHGAZTO043620, GWHGAZTO043931, GWHGAZTO044220, GWHGAZTO044221, GWHGAZTO044439, GWHGAZTO046448, GWHGAZTO046598,
GWHGAZTO046736, GWHGAZTO046831, GWHGAZTO047287, GWHGAZTO047894, GWHGAZTO048661, GWHGAZTO049229, GWHGAZTO049397, GWHGAZTO049466, GWHGAZTO049575, GWHGAZTO049577, GWHGAZTO049756, GWHGAZTO049765, GWHGAZTO050402, GWHGAZTO051329, GWHGAZTO052014, GWHGAZTO052030, GWHGAZTO052153, GWHGAZTO052155, GWHGAZTO052156, GWHGAZTO052212, GWHGAZTO053208, GWHGAZTO053625, GWHGAZTO053762, GWHGAZTO054042, GWHGAZTO054442,
GWHGAZTO054683, GWHGAZTO054947, GWHGAZTO055447, GWHGAZTO056623, GWHGAZTO056735, GWHGAZTO056999, GWHGAZTO057408, GWHGAZTO057409, GWHGAZTO057946, GWHGAZTO058205, GWHGAZTO058391, GWHGAZTO058395, GWHGAZTO058751, GWHGAZTO059036, GWHGAZTO061261, GWHGAZTO061272, GWHGAZTO062116, GWHGAZTO062539, GWHGAZTO062666, GWHGAZTO062792, GWHGAZTO063129, GWHGAZTO063706, GWHGAZTO065515, GWHGAZTO065767, GWHGAZTO067311,
GWHGAZTO067934, GWHGAZTO067985, GWHGAZTO067987, GWHGAZTO068521, GWHGAZTO069081, GWHGAZTO069386, GWHGAZTO069612, GWHGAZTO069656, GWHGAZTO070153, GWHGAZTO070420, GWHGAZTO070900, GWHGAZTO071238, GWHGAZTO071907, GWHGAZTO072098, GWHGAZTO072762, GWHGAZTO073020, GWHGAZTO073023, GWHGAZTO073095, GWHGAZTO073498, GWHGAZTO074049, GWHGAZTO074119, GWHGAZTO074129, GWHGAZTO074143, GWHGAZTO074619, GWHGAZTO074669,
GWHGAZTO075201, GWHGAZTO076642, GWHGAZTO076992, GWHGAZTO078669, GWHGAZTO078809, GWHGAZTO079611, GWHGAZTO079748, GWHGAZTO079996, GWHGAZTO080140, GWHGAZTO081000, GWHGAZTO081170, GWHGAZTO081183, GWHGAZTO081858, GWHGAZTO082002, GWHGAZTO082294, GWHGAZTO082733, GWHGAZTO083244, GWHGAZTO084022, GWHGAZTO084141, GWHGAZTO084397, GWHGAZTO084563, GWHGAZTO084909, GWHGAZTO085037, GWHGAZTO085046, GWHGAZTO085124,
GWHGAZTO085560, GWHGAZTO087025, GWHGAZTO087078, GWHGAZTO087947, GWHGAZTO089120, GWHGAZTO089456, GWHGAZTO089959, GWHGAZTO091161, GWHGAZTO091431, GWHGAZTO091726, GWHGAZTO092520, GWHGAZTO093030, GWHGAZTO093035, GWHGAZTO093362, GWHGAZTO093451, GWHGAZTO093458, GWHGAZTO093616, GWHGAZTO093667, GWHGAZTO093989, GWHGAZTO094222, GWHGAZTO094541, GWHGAZTO095259, GWHGAZTO095862, GWHGAZTO096003, GWHGAZTO096064,
GWHGAZTO096166, GWHGAZTO096328, GWHGAZTO096336, GWHGAZTO096883, GWHGAZTO097768, GWHGAZTO098435, GWHGAZTO098456, GWHGAZTO098577, GWHGAZTO098579, GWHGAZTO098621

Protein biosynthesis > ribosome biogenesis > large ribosomal subunit (LSU) > LSU processome (86):
- GWHGAZTO040081
- GWHGAZTO096538
- GWHGAZTO007020
- GWHGAZTO000254
- GWHGAZTO049950
- GWHGAZTO092418
- GWHGAZTO012602
- GWHGAZTO009200
- GWHGAZTO087150
- GWHGAZTO075707
- GWHGAZTO035628
- GWHGAZTO037327
- GWHGAZTO082875
- GWHGAZTO091341
- GWHGAZTO077278
- GWHGAZTO096382
- GWHGAZTO061523
- GWHGAZTO013829
- GWHGAZTO086193
- GWHGAZTO009946
- GWHGAZTO095041
- GWHGAZTO048489
- GWHGAZTO038390
- GWHGAZTO046161
- GWHGAZTO090836
- GWHGAZTO072171
- GWHGAZTO055445
- GWHGAZTO034442
- GWHGAZTO027179
- GWHGAZTO026147
- GWHGAZTO067741
- GWHGAZTO074212
- GWHGAZTO092777
- GWHGAZTO074759
- GWHGAZTO003021
- GWHGAZTO032706
- GWHGAZTO093279
- GWHGAZTO043464
- GWHGAZTO083355
- GWHGAZTO091588
- GWHGAZTO065302
- GWHGAZTO065743
- GWHGAZTO054488
- GWHGAZTO043784
- GWHGAZTO024045
- GWHGAZTO044892
- GWHGAZTO099033
- GWHGAZTO032204
- GWHGAZTO007253
- GWHGAZTO010085
- GWHGAZTO023980
- GWHGAZTO062325
- GWHGAZTO025743
- GWHGAZTO049805
- GWHGAZTO084561
- GWHGAZTO059587
- GWHGAZTO081157
- GWHGAZTO083216
- GWHGAZTO044071
- GWHGAZTO091027
- GWHGAZTO051936
- GWHGAZTO020530
- GWHGAZTO034301
- GWHGAZTO090916
- GWHGAZTO055120
- GWHGAZTO043202
- GWHGAZTO075691
- GWHGAZTO021888
- GWHGAZTO008839
- GWHGAZTO073588
- GWHGAZTO076095
- GWHGAZTO036833
- GWHGAZTO081751
- GWHGAZTO045274
- GWHGAZTO002694
- GWHGAZTO074146
- GWHGAZTO085718
- GWHGAZTO062188
- GWHGAZTO077043
- GWHGAZTO089026
- GWHGAZTO061206
- GWHGAZTO052628
- GWHGAZTO093014
- GWHGAZTO027396
- GWHGAZTO013281
- GWHGAZTO098355
